A KEGG organism pathway
Organism: Pochonia chlamydosporia (Eukaryotes > Fungi > Ascomycetes > Sordariomycetes)
Derived from the reference map by orthology, which does not show that the pathway is active here.
Only part of this genome's gene assignments is listed here.

Reaction sequence 1 (genes listed for only part of it)
(1) C22970 => C22971. C22970 + H2O <=> C22971 + Hexadecanoic acid (R13398, EC 3.-.-.-). Catalysed by GPI inositol-deacylase: VFPPC_03520.
(2) C22971 => C22963. C22971 + H2O <=> C22963 + Ethanolamine phosphate (R13399, EC 3.1.-.-). Catalysed by ethanolamine phosphate phosphodiesterase: VFPPC_08910.
(3) C22963 => C22964. C22963 + H2O <=> C22964 + Unsaturated fatty acid (R13394, EC 3.1.1.-). Catalysed by post-GPI attachment to proteins factor 3: VFPPC_15199.
(4) C22964 => C22965. Reaction R13396.

Further reactions
* 1-Phosphatidyl-D-myo-inositol => (GlcNAc)1 (Ino-P)1. UDP-N-acetyl-D-glucosamine + 1-Phosphatidyl-D-myo-inositol <=> UDP + G00143 (R05916, EC 2.4.1.198). Catalysed by phosphatidylinositol N-acetylglucosaminyltransferase subunit A: VFPPC_02067; phosphatidylinositol N-acetylglucosaminyltransferase subunit Q: VFPPC_07975; dolichol phosphate-mannose biosynthesis regulatory protein: VFPPC_15547.
* (GlcNAc)1 (Ino-P)1 => (GlcN)1 (Ino-P)1. G00143 + H2O <=> G00144 + Acetate (R05917, EC 3.5.1.89). Catalysed by N-acetylglucosaminylphosphatidylinositol deacetylase: VFPPC_00025, VFPPC_08272.
* (GlcN)1 (Ino(acyl)-P)1 => (GlcN)1 (Ino(acyl)-P)1 (Man)1. Dolichyl phosphate D-mannose + G00145 <=> Dolichyl phosphate + G00146 (R05919, EC 2.4.1.-). Catalysed by GPI mannosyltransferase 1 subunit M: VFPPC_11104.
* (GlcN)1 (Ino(acyl)-P)1 (Man)2 <=> (GlcN)1 (Ino(acyl)-P)1 (Man)2 (EtN)1 (P)1. G13128 + Phosphatidylethanolamine <=> G00148 + 1,2-Diacyl-sn-glycerol (R12351, EC 2.7.-.-). Catalysed by GPI ethanolamine phosphate transferase 1: VFPPC_03526, VFPPC_07439.
* (GlcN)1 (Ino(acyl)-P)1 (Man)3 (EtN)1 (P)1 => (GlcN)1 (Ino(acyl)-P)1 (Man)3 (EtN)2 (P)2. Phosphatidylethanolamine + G00149 <=> 1,2-Diacyl-sn-glycerol + G13044 (R08107, EC 2.7.-.-). Catalysed by GPI ethanolamine phosphate transferase 3 subunit O: VFPPC_04277.
* (GlcN)1 (Ino(acyl)-P)1 (Man)4 (EtN)1 (P)1 + Phosphatidylethanolamine => (GlcN)1 (Ino(acyl)-P)1 (Man)4 (EtN)2 (P)2. Phosphatidylethanolamine + G00140 <=> 1,2-Diacyl-sn-glycerol + G00141 (R05923, EC 2.7.-.-). Catalysed by GPI ethanolamine phosphate transferase 3 subunit O: VFPPC_04277.
* C22972 => Hexadecanoic acid + C22966. C22972 + H2O <=> C22966 + Hexadecanoic acid (R12687, EC 3.-.-.-). Catalysed by GPI inositol-deacylase: VFPPC_03520.
* C22966 => C22967. C22966 + H2O <=> C22967 + Unsaturated fatty acid (R13395, EC 3.1.1.-). Catalysed by post-GPI attachment to proteins factor 3: VFPPC_15199.
* Cerotoyl-CoA + C22967 => C22968. C22967 + Cerotoyl-CoA <=> C22968 + CoA (R13397). Catalysed by membrane-bound O-acyltransferase GUP1_2: VFPPC_11175.

Other genes on the map
* VFPPC_09721: GPI transamidase component PIG-S [K05291]

This pathway is Glycosylphosphatidylinositol (GPI)-anchor biosynthesis - Pochonia chlamydosporia.
KEGG pathway pchm00563
Class: Metabolism > Glycan biosynthesis and metabolism
